One subsystem of AGORA2 Jeddahella massiliensis OL 1, a genome-scale metabolic model of Jeddahella massiliensis OL 1, version 2.01: 9 reactions and 13 genes.
Reactions are grouped by the subsystem they have in other AGORA2 strains.

- 2 ATP + L-glutamine + Water + Bicarbonate -> 2 ADP + Carbamoyl phosphate + L-glutamate + 2 proton + hydrogenphosphate in the cytoplasm. Carbamoyl-Phosphate Synthase (Glutamine-Hydrolysing) (EC 6.3.5.5), encoded by Jeddahella_massiliensis_OL_1.RAST.CDS.2230 and Jeddahella_massiliensis_OL_1.RAST.CDS.2229.
- L-aspartate + Carbamoyl phosphate -> N-Carbamoyl-L-aspartate + proton + hydrogenphosphate in the cytoplasm. aspartate carbamoyltransferase (EC 2.1.3.2), encoded by Jeddahella_massiliensis_OL_1.RAST.CDS.1954.
- (S)-dihydroorotate + Water <-> N-Carbamoyl-L-aspartate + proton in the cytoplasm. Dihydroorotase (EC 3.5.2.3), encoded by Jeddahella_massiliensis_OL_1.RAST.CDS.1955.
- ATP + L-glutamine + Water + UTP -> ADP + CTP + L-glutamate + 2 proton + hydrogenphosphate in the cytoplasm. CTP Synthase (Glutamine) (EC 6.3.4.2), encoded by Jeddahella_massiliensis_OL_1.RAST.CDS.230.
- (S)-dihydroorotate + Ubiquinone-8 -> Orotate + Ubiquinol-8 in the cytoplasm. dihydoorotic acid dehydrogenase (quinone8) (EC 1.3.5.2), encoded by unknown gene and Jeddahella_massiliensis_OL_1.RAST.CDS.1957.
- Orotate + 5-Phospho-alpha-D-ribose 1-diphosphate -> Orotidine 5-phosphate + Diphosphate in the cytoplasm. Orotidine-5-phosphate pyrophosphate phosphoribosyltransferase (EC 2.4.2.10), encoded by Jeddahella_massiliensis_OL_1.RAST.CDS.640.
- proton + Orotidine 5-phosphate -> Carbon dioxide + UMP in the cytoplasm. Orotidine-5-Phosphate Decarboxylase (EC 4.1.1.23), encoded by Jeddahella_massiliensis_OL_1.RAST.CDS.1958.
- (S)-dihydroorotate + Menaquinone 8 -> Menaquinol 8 + Orotate in the cytoplasm. dihydroorotic acid (menaquinone-8) (EC 1.3.5.2), encoded by unknown gene and Jeddahella_massiliensis_OL_1.RAST.CDS.1957.
- alpha-D-Ribose 5-phosphate + uracil <-> Water + Pseudouridine 5-phosphate in the cytoplasm. yUMP synthetase (EC 4.2.1.70), encoded by (Jeddahella_massiliensis_OL_1.RAST.CDS.1909 and Jeddahella_massiliensis_OL_1.RAST.CDS.1445) or ((Jeddahella_massiliensis_OL_1.RAST.CDS.1857 or Jeddahella_massiliensis_OL_1.RAST.CDS.1791) and unknown genes and Jeddahella_massiliensis_OL_1.RAST.CDS.2069).

Subsystem: Pyrimidine synthesis